# Carbon fixation pathways in prokaryotes - Pseudomonas yamanorum
KEGG pathway pym00720
Organism: Pseudomonas yamanorum (Prokaryotes > Bacteria > other Gammaproteobacteria > Pseudomonas)
Genes are placed on KEGG's reference pathway by orthology. The organism may not use every step.
Class: Metabolism > Energy metabolism

Reductive citrate cycle (Arnon-Buchanan cycle) (module M00173, partly present)
Step 1: Acetyl-CoA => Pyruvate. Reaction R01196 or R10866. No gene is listed for this step.
Step 2: Pyruvate => Phosphoenolpyruvate. ATP + Pyruvate + H2O <=> AMP + Phosphoenolpyruvate + Orthophosphate (R00199, EC 2.7.9.2). Catalysed by pyruvate, water dikinase: AK972_4327.
Step 3: Phosphoenolpyruvate => Oxaloacetate. Orthophosphate + Oxaloacetate <=> H2O + Phosphoenolpyruvate + CO2 (R00345, EC 4.1.1.31). Catalysed by phosphoenolpyruvate carboxylase: AK972_4751.
* Alternative to steps 2-3: Pyruvate => Oxaloacetate. ATP + Pyruvate + HCO3- <=> ADP + Orthophosphate + Oxaloacetate (R00344, EC 6.4.1.1). Catalysed by pyruvate carboxylase subunit A: AK972_6003; pyruvate carboxylase subunit B: AK972_6004.
Step 4: Oxaloacetate => (S)-Malate. Reaction R00342. No gene is listed for this step.
Step 5: (S)-Malate <=> Fumarate. (S)-Malate <=> Fumarate + H2O (R01082, EC 4.2.1.2). Catalysed by fumarate hydratase, class I: AK972_1072; fumarate hydratase, class II: AK972_0721, AK972_4004.
Step 6: Fumarate <=> Succinate. Quinone + Succinate <=> Hydroquinone + Fumarate (R02164, EC 1.3.5.1). Catalysed by succinate dehydrogenase flavoprotein subunit: AK972_1577; succinate dehydrogenase iron-sulfur subunit: AK972_1578; succinate dehydrogenase cytochrome b subunit: AK972_1575; succinate dehydrogenase membrane anchor subunit: AK972_1576.
Step 7: Succinate => Succinyl-CoA. ATP + Succinate + CoA <=> ADP + Orthophosphate + Succinyl-CoA (R00405, EC 6.2.1.5). Catalysed by succinyl-CoA synthetase alpha subunit: AK972_1583; succinyl-CoA synthetase beta subunit: AK972_1582.
Step 8: Succinyl-CoA => 2-Oxoglutarate. Reaction R01197. No gene is listed for this step.
Step 9: 2-Oxoglutarate => Isocitrate. Isocitrate + NADP+ <=> 2-Oxoglutarate + CO2 + NADPH + H+ (R00267, EC 1.1.1.42). Catalysed by isocitrate dehydrogenase: AK972_3644, AK972_3645.
Step 10: Isocitrate => cis-Aconitate. Isocitrate <=> cis-Aconitate + H2O (R01900, EC 4.2.1.3). Catalysed by aconitate hydratase: AK972_4255; aconitate hydratase 2 / 2-methylisocitrate dehydratase: AK972_2776.
Step 11: cis-Aconitate => Citrate. Citrate <=> cis-Aconitate + H2O (R01325, EC 4.2.1.3). Catalysed by aconitate hydratase: AK972_4255; aconitate hydratase 2 / 2-methylisocitrate dehydratase: AK972_2776.
Step 12: Citrate => (3S)-Citryl-CoA. Reaction R01322. No gene is listed for this step.
Step 13: (3S)-Citryl-CoA => Oxaloacetate + Acetyl-CoA. Reaction R00354. No gene is listed for this step.

Further reactions
* Acetyl-CoA => Malonyl-CoA. ATP + Acetyl-CoA + HCO3- <=> ADP + Orthophosphate + Malonyl-CoA (R00742, EC 6.4.1.2). Catalysed by acetyl-CoA carboxylase, biotin carboxylase subunit: AK972_5293; acetyl-CoA carboxylase carboxyl transferase subunit alpha: AK972_4706; acetyl-CoA carboxylase carboxyl transferase subunit beta: AK972_3865; acetyl-CoA carboxylase biotin carboxyl carrier protein: AK972_5292.
* Acetoacetyl-CoA => Acetyl-CoA. 2 Acetyl-CoA <=> CoA + Acetoacetyl-CoA (R00238, EC 2.3.1.9). Catalysed by acetyl-CoA C-acetyltransferase: AK972_1416, AK972_2203, AK972_2356, AK972_2817, AK972_3527, AK972_5254.
* 10-Formyltetrahydrofolate => 5,10-Methenyltetrahydrofolate. 5,10-Methenyltetrahydrofolate + H2O <=> 10-Formyltetrahydrofolate + H+ (R01655, EC 3.5.4.9). Catalysed by methylenetetrahydrofolate dehydrogenase (NADP+) / methenyltetrahydrofolate cyclohydrolase: AK972_1857.
* 5,10-Methenyltetrahydrofolate => 5,10-Methylenetetrahydrofolate. 5,10-Methylenetetrahydrofolate + NADP+ <=> 5,10-Methenyltetrahydrofolate + NADPH (R01220, EC 1.5.1.5). Catalysed by methylenetetrahydrofolate dehydrogenase (NADP+) / methenyltetrahydrofolate cyclohydrolase: AK972_1857.
* 5,10-Methylenetetrahydrofolate => 5-Methyltetrahydrofolate. 5-Methyltetrahydrofolate + NAD+ <=> 5,10-Methylenetetrahydrofolate + NADH + H+ (R07168, EC 1.5.1.54). Catalysed by methylenetetrahydrofolate reductase (NADH): AK972_0210.
* Acetyl-CoA <=> Acetyl phosphate. Acetyl-CoA + Orthophosphate <=> CoA + Acetyl phosphate (R00230, EC 2.3.1.8). Catalysed by phosphate acetyltransferase: AK972_5003.
* Acetate => Acetyl-CoA. ATP + Acetate + CoA <=> AMP + Diphosphate + Acetyl-CoA (R00235, EC 6.2.1.1). Catalysed by acetyl-CoA synthetase: AK972_1286, AK972_2815, AK972_5138.
